Pathway: Ribosome - Candidatus Borrelia fainii
KEGG pathway bfai03010
Organism: Candidatus Borrelia fainii (Prokaryotes > Bacteria > Spirochaetota > Borrelia)
Projected from a reference pathway through KEGG orthologs, so not all of it need apply to this organism.
Class: Genetic Information Processing > Translation

[Genes]
- rplA (BOFE_04720): large subunit ribosomal protein L1 [K02863]
- rplJ (BOFE_04730): large subunit ribosomal protein L10 [K02864]
- rplK (BOFE_04710): large subunit ribosomal protein L11 [K02867]
- rplN (BOFE_03740): large subunit ribosomal protein L14 [K02874]
- rplO (BOFE_03650): large subunit ribosomal protein L15 [K02876]
- rplP (BOFE_03770): large subunit ribosomal protein L16 [K02878]
- rplQ (BOFE_03600): large subunit ribosomal protein L17 [K02879]
- rplR (BOFE_03680): large subunit ribosomal protein L18 [K02881]
- rplB (BOFE_03810): large subunit ribosomal protein L2 [K02886]
- rplT (BOFE_06730): large subunit ribosomal protein L20 [K02887]
- rplU (BOFE_00800): large subunit ribosomal protein L21 [K02888]
- rplV (BOFE_03790): large subunit ribosomal protein L22 [K02890]
- rplW (BOFE_03820): large subunit ribosomal protein L23 [K02892]
- rplX (BOFE_03730): large subunit ribosomal protein L24 [K02895]
- rplY (BOFE_00720): large subunit ribosomal protein L25 [K02897]
- rpmA (BOFE_00780): large subunit ribosomal protein L27 [K02899]
- rpmB (BOFE_05110): large subunit ribosomal protein L28 [K02902]
- rpmC (BOFE_03760): large subunit ribosomal protein L29 [K02904]
- rplC (BOFE_03840): large subunit ribosomal protein L3 [K02906]
- BOFE_03660: large subunit ribosomal protein L30 [K02907]
- rpmE2 (BOFE_06340): large subunit ribosomal protein L31 [K02909]
- rpmF (BOFE_01700): large subunit ribosomal protein L32 [K02911]
- rpmG (BOFE_04680): large subunit ribosomal protein L33 [K02913]
- rpmH (BOFE_04250): large subunit ribosomal protein L34 [K02914]
- rpmI (BOFE_06720): large subunit ribosomal protein L35 [K02916]
- rplD (BOFE_03830): large subunit ribosomal protein L4 [K02926]
- rplE (BOFE_03720): large subunit ribosomal protein L5 [K02931]
- rplL (BOFE_04740): large subunit ribosomal protein L7/L12 [K02935]
- rplI (BOFE_07440): large subunit ribosomal protein L9 [K02939]
- BOFE_07290: small subunit ribosomal protein S1 [K02945]
- rpsK (BOFE_03620): small subunit ribosomal protein S11 [K02948]
- rpsL (BOFE_04770): small subunit ribosomal protein S12 [K02950]
- rpsM (BOFE_03630): small subunit ribosomal protein S13 [K02952]
- rpsZ (BOFE_03710): small subunit ribosomal protein S14 [K02954]
- rpsO (BOFE_00520): small subunit ribosomal protein S15 [K02956]
- rpsP (BOFE_01790): small subunit ribosomal protein S16 [K02959]
- rpsQ (BOFE_03750): small subunit ribosomal protein S17 [K02961]
- rpsR (BOFE_07430): small subunit ribosomal protein S18 [K02963]
- rpsS (BOFE_03800): small subunit ribosomal protein S19 [K02965]
- rpsB (BOFE_07340): small subunit ribosomal protein S2 [K02967]
- rpsT (BOFE_06300): 30S ribosomal protein S20 [K02968]
- rpsU (BOFE_06030): small subunit ribosomal protein S21 [K02970]
- rpsC (BOFE_03780): small subunit ribosomal protein S3 [K02982]
- rpsD (BOFE_02560): small subunit ribosomal protein S4 [K02986]
- rpsE (BOFE_03670): small subunit ribosomal protein S5 [K02988]
- rpsF (BOFE_07410): small subunit ribosomal protein S6 [K02990]
- rpsG (BOFE_04780): small subunit ribosomal protein S7 [K02992]
- rpsH (BOFE_03700): small subunit ribosomal protein S8 [K02994]
- rpsI (BOFE_05230): small subunit ribosomal protein S9 [K02996]
